# Nucleotide metabolism > pyrimidines > phosphotransfers > uridylate kinase

Organism: Citrus clementina
Source: MapMan bin assignment (PLAZA 5.0)

Genes assigned to this bin (3):
- LOC18047216 (UMP-CMP kinase 3)
- LOC18038835 (UMP-CMP kinase 3)
- LOC18032795 (UMP-CMP kinase)

Identifier: 6.2.3.1
Parent bin: Nucleotide metabolism > pyrimidines > phosphotransfers
